Fatty acid synthesis in Mycobacterium avium 104 (part 3 of 3)
Subsystem of AGORA2 Mycobacterium avium 104, a genome-scale metabolic model of Mycobacterium avium 104, version 2.01. It holds 164 reactions and 222 genes.
Reactions are grouped by the subsystem they have in other AGORA2 strains.

- ATP + Coenzyme A + Fatty acid (Iso-C17:0) <-> AMP + fa11coa, Iso-C17:0 CoA Isoheptadecanoyl-CoA + Diphosphate in the cytoplasm. fatty-acid--CoA ligase (ISO17) (EC 6.2.1.3), encoded by MAV_RS12345 or WP_011723972.1 or MAV_RS15470 or MAV_RS14575 or MAV_RS16000 or MAV_RS00155 or MAV_RS12390 or MAV_RS03140 or MAV_RS07785 or MAV_RS02890 or MAV_RS07550 or MAV_RS07660 or MAV_RS08810 or MAV_RS15380 or MAV_RS05495 or MAV_RS06360 or MAV_RS16605 or MAV_RS12460 or WP_009978620.1 or MAV_RS23835 or MAV_RS14310 or MAV_RS07555 or WP_011723988.1 or MAV_RS25035 or MAV_RS24110 or MAV_RS24355 or MAV_RS12270 or MAV_RS12595 or WP_011725519.1 or MAV_RS09390 or MAV_RS24350 or MAV_RS15490 or WP_011726439.1 or MAV_RS15990 or MAV_RS08830 or MAV_RS04645 or MAV_RS08420 or MAV_RS19770 or MAV_RS12765 or WP_011723294.1 or MAV_RS12145 or MAV_RS23780 or MAV_RS07560 or MAV_RS07620 or MAV_RS12285 or MAV_RS13240 or WP_011723664.1 or MAV_RS08940 or MAV_RS09100 or MAV_RS14290 or MAV_RS07845 or MAV_RS11000 or WP_009976530.1 or MAV_RS25000 or MAV_RS25215 or MAV_RS06440 or MAV_RS03110 or MAV_RS10095 or WP_011725106.1 or MAV_RS17520 or MAV_RS23515 or MAV_RS22060 or MAV_RS09010 or MAV_RS24455 or MAV_RS16865 or MAV_RS14075.
- Acetoacetyl-CoA + proton + Nicotinamide adenine dinucleotide - reduced <-> (S)-3-hydroxybutanoyl-CoA(4-) + Nicotinamide adenine dinucleotide in the cytoplasm. 3-hydroxyacyl-CoA dehydrogenase (acetoacetyl-CoA) (EC 1.1.1.35), encoded by ((MAV_RS12885 or MAV_RS04695) and (MAV_RS12885 or WP_009975102.1 or WP_009976795.1 or MAV_RS04695 or MAV_RS22485)) or WP_009975102.1 or WP_009976795.1 or MAV_RS12885 or MAV_RS22485 or MAV_RS04695.
- (S)-3-hydroxybutanoyl-CoA(4-) <-> crotonoyl-CoA(4-) + Water in the cytoplasm. 3-hydroxyacyl-CoA dehydratase (3-hydroxybutanoyl-CoA) (EC 4.2.1.17), encoded by MAV_RS18880 or WP_003872949.1 or WP_033722663.1 or WP_011723995.1 or WP_011724046.1 or MAV_RS12415 or WP_009975786.1 or MAV_RS07610 or WP_011724236.1 or MAV_RS14070 or MAV_RS14090 or MAV_RS21770 or MAV_RS07585 or MAV_RS24405 or WP_011724944.1 or WP_031347693.1 or MAV_RS21585 or WP_003877873.1 or WP_011724357.1 or MAV_RS23785 or WP_011724429.1 or WP_009978049.1 or MAV_RS08860 or WP_003874231.1 or MAV_RS00720 or MAV_RS24400 or WP_011726354.1 or WP_011723933.1 or MAV_RS06160 or MAV_RS24395 or WP_003875736.1 or WP_011724238.1 or MAV_RS18710 or MAV_RS12395 or MAV_RS04145 or WP_009979124.1 or MAV_RS22670 or MAV_RS21595 or WP_003876362.1 or WP_011726449.1 or WP_003877431.1 or WP_024637113.1 or WP_011724877.1 or WP_009974502.1 or WP_011724387.1 or MAV_RS07565 or MAV_RS22550 or MAV_RS09300 or MAV_RS03105 or MAV_RS07570 or WP_011724920.1 or WP_003873545.1 or WP_011726195.1 or MAV_RS06130 or MAV_RS12200 or WP_003876433.1 or WP_011725549.1 or MAV_RS09030 or WP_033722495.1 or WP_009975158.1 or WP_011726447.1 or WP_009977095.1 or MAV_RS03235 or MAV_RS07575 or MAV_RS17110 or MAV_RS17670 or WP_011723815.1 or MAV_RS20810 or MAV_RS08710 or WP_003875706.1 or WP_009977560.1 or MAV_RS12455 or WP_011726448.1 or MAV_RS08030 or MAV_RS05075 or MAV_RS12615 or MAV_RS15795 or WP_009975795.1 or WP_009975462.1 or MAV_RS13515 or MAV_RS13065 or MAV_RS01190 or WP_009979156.1 or WP_009974786.1 or WP_049770300.1 or MAV_RS04935.
- 3-Oxohexanoyl-CoA + proton + Nicotinamide adenine dinucleotide - reduced <-> (S)-3-Hydroxyhexanoyl-CoA + Nicotinamide adenine dinucleotide in the cytoplasm. 3-hydroxyacyl-CoA dehydrogenase (3-oxohexanoyl-CoA) (EC 1.1.1.35), encoded by ((MAV_RS04695 or MAV_RS22485 or MAV_RS12885 or WP_009976795.1 or WP_009975102.1) and (MAV_RS04695 or MAV_RS12885)) or MAV_RS04695 or MAV_RS22485 or MAV_RS12885 or WP_009976795.1 or WP_009975102.1.
- 3-Oxooctanoyl-CoA + proton + Nicotinamide adenine dinucleotide - reduced <-> (S)-3-Hydroxyoctanoyl-CoA + Nicotinamide adenine dinucleotide in the cytoplasm. 3-hydroxyacyl-CoA dehydrogenase (3-oxooctanoyl-CoA) (EC 1.1.1.35), encoded by ((MAV_RS04695 or MAV_RS12885) and (WP_009975102.1 or WP_009976795.1 or MAV_RS12885 or MAV_RS22485 or MAV_RS04695)) or WP_009975102.1 or WP_009976795.1 or MAV_RS12885 or MAV_RS22485 or MAV_RS04695.
- (S)-3-Hydroxyoctanoyl-CoA <-> Water + trans-Oct-2-enoyl-CoA in the cytoplasm. 3-hydroxyacyl-CoA dehydratase (3-hydroxyoctanoyl-CoA) (EC 4.2.1.17), encoded by MAV_RS08860 or WP_003874231.1 or MAV_RS00720 or WP_009978049.1 or WP_011724429.1 or WP_011723933.1 or WP_011726354.1 or MAV_RS24395 or MAV_RS06160 or MAV_RS24400 or MAV_RS12395 or MAV_RS18710 or WP_009979124.1 or MAV_RS04145 or WP_003875736.1 or WP_011724238.1 or WP_011726449.1 or WP_003876362.1 or MAV_RS22670 or MAV_RS21595 or WP_011724046.1 or WP_009975786.1 or MAV_RS12415 or MAV_RS18880 or WP_011723995.1 or WP_033722663.1 or WP_003872949.1 or WP_011724236.1 or MAV_RS14070 or MAV_RS07610 or MAV_RS24405 or MAV_RS07585 or MAV_RS21585 or WP_031347693.1 or WP_011724944.1 or MAV_RS14090 or MAV_RS21770 or WP_011724357.1 or MAV_RS23785 or WP_003877873.1 or MAV_RS08710 or MAV_RS20810 or WP_003875706.1 or WP_009977560.1 or MAV_RS17670 or WP_011723815.1 or MAV_RS05075 or MAV_RS15795 or MAV_RS12615 or WP_011726448.1 or MAV_RS12455 or MAV_RS08030 or MAV_RS13515 or WP_009975795.1 or WP_009975462.1 or MAV_RS13065 or MAV_RS01190 or WP_049770300.1 or WP_009979156.1 or MAV_RS04935 or WP_009974786.1 or WP_009974502.1 or WP_011724387.1 or MAV_RS07565 or WP_003877431.1 or WP_011724877.1 or WP_024637113.1 or MAV_RS07570 or MAV_RS09300 or MAV_RS22550 or MAV_RS03105 or MAV_RS12200 or WP_003876433.1 or WP_011725549.1 or WP_011724920.1 or MAV_RS06130 or WP_011726195.1 or WP_003873545.1 or WP_009977095.1 or WP_011726447.1 or WP_009975158.1 or MAV_RS03235 or WP_033722495.1 or MAV_RS09030 or MAV_RS17110 or MAV_RS07575.
- Flavin adenine dinucleotide oxidized + Octanoyl-CoA (n-C8:0CoA) <-> Flavin adenine dinucleotide reduced + trans-Oct-2-enoyl-CoA in the cytoplasm. acyl-CoA dehydrogenase (octanoyl-CoA) (EC 1.3.3.6, 1.3.8.7, 1.3.8.8), encoded by MAV_RS04185 or MAV_RS20390 or MAV_RS03010 or MAV_RS14490 or MAV_RS04210.
- proton + Nicotinamide adenine dinucleotide - reduced + trans-Oct-2-enoyl-CoA -> Nicotinamide adenine dinucleotide + Octanoyl-CoA (n-C8:0CoA) in the cytoplasm. acyl-CoA dehydrogenase (octanoyl-CoA), reversed (EC 1.3.8.7, 1.3.8.8), encoded by MAV_RS08735 or MAV_RS02880 or MAV_RS09025 or MAV_RS21190 or MAV_RS24825 or MAV_RS17625 or MAV_RS24315 or MAV_RS04795 or MAV_RS23820 or MAV_RS03145 or MAV_RS23505 or MAV_RS17320 or MAV_RS19255 or MAV_RS12220 or MAV_RS05210 or MAV_RS12410.
- 3-Oxodecanoyl-CoA + proton + Nicotinamide adenine dinucleotide - reduced <-> (S)-3-Hydroxydecanoyl-CoA + Nicotinamide adenine dinucleotide in the cytoplasm. 3-hydroxyacyl-CoA dehydrogenase (3-oxodecanoyl-CoA) (EC 1.1.1.35), encoded by ((MAV_RS22485 or MAV_RS04695 or WP_009975102.1 or WP_009976795.1 or MAV_RS12885) and (MAV_RS12885 or MAV_RS04695)) or MAV_RS12885 or WP_009975102.1 or WP_009976795.1 or MAV_RS04695 or MAV_RS22485.
- (S)-3-Hydroxydecanoyl-CoA <-> trans-Dec-2-enoyl-CoA + Water in the cytoplasm. 3-hydroxyacyl-CoA dehydratase (3-hydroxydecanoyl-CoA) (EC 4.2.1.17), encoded by WP_009975786.1 or MAV_RS12415 or WP_011724046.1 or WP_011723995.1 or WP_033722663.1 or WP_003872949.1 or MAV_RS18880 or MAV_RS14070 or WP_011724236.1 or MAV_RS07610 or MAV_RS21585 or WP_031347693.1 or WP_011724944.1 or MAV_RS07585 or MAV_RS24405 or MAV_RS21770 or MAV_RS14090 or WP_011724357.1 or MAV_RS23785 or WP_003877873.1 or MAV_RS00720 or WP_003874231.1 or MAV_RS08860 or WP_009978049.1 or WP_011724429.1 or MAV_RS24395 or MAV_RS06160 or WP_011723933.1 or WP_011726354.1 or MAV_RS24400 or WP_009979124.1 or MAV_RS04145 or MAV_RS12395 or MAV_RS18710 or WP_003875736.1 or WP_011724238.1 or WP_011726449.1 or WP_003876362.1 or MAV_RS21595 or MAV_RS22670 or MAV_RS07565 or WP_009974502.1 or WP_011724387.1 or WP_011724877.1 or WP_024637113.1 or WP_003877431.1 or MAV_RS07570 or MAV_RS03105 or MAV_RS09300 or MAV_RS22550 or WP_011725549.1 or MAV_RS12200 or WP_003876433.1 or MAV_RS06130 or WP_003873545.1 or WP_011726195.1 or WP_011724920.1 or MAV_RS07575 or MAV_RS17110 or MAV_RS03235 or WP_011726447.1 or WP_009977095.1 or WP_009975158.1 or MAV_RS09030 or WP_033722495.1 or WP_003875706.1 or WP_009977560.1 or MAV_RS08710 or MAV_RS20810 or WP_011723815.1 or MAV_RS17670 or MAV_RS15795 or MAV_RS12615 or MAV_RS05075 or MAV_RS08030 or WP_011726448.1 or MAV_RS12455 or MAV_RS13515 or WP_009975462.1 or WP_009975795.1 or WP_009979156.1 or MAV_RS04935 or WP_049770300.1 or WP_009974786.1 or MAV_RS01190 or MAV_RS13065.
- Decanoyl-CoA (n-C10:0CoA) + Flavin adenine dinucleotide oxidized <-> trans-Dec-2-enoyl-CoA + Flavin adenine dinucleotide reduced in the cytoplasm. acyl-CoA dehydrogenase (decanoyl-CoA) (EC 1.3.99.3), encoded by MAV_RS04210 or MAV_RS14490 or MAV_RS03010 or MAV_RS20390 or MAV_RS04185.
- trans-Dec-2-enoyl-CoA + proton + Nicotinamide adenine dinucleotide - reduced -> Decanoyl-CoA (n-C10:0CoA) + Nicotinamide adenine dinucleotide in the cytoplasm. acyl-CoA dehydrogenase (decanoyl-CoA), reversed (EC 1.3.8.7, 1.3.8.8), encoded by MAV_RS02880 or MAV_RS09025 or MAV_RS21190 or MAV_RS24825 or MAV_RS08735 or MAV_RS23820 or MAV_RS04795 or MAV_RS17625 or MAV_RS24315 or MAV_RS17320 or MAV_RS19255 or MAV_RS03145 or MAV_RS23505 or MAV_RS12410 or MAV_RS05210 or MAV_RS12220.
- 3-Oxododecanoyl-CoA + proton + Nicotinamide adenine dinucleotide - reduced <-> (S)-3-Hydroxydodecanoyl-CoA + Nicotinamide adenine dinucleotide in the cytoplasm. 3-hydroxyacyl-CoA dehydrogenase (3-oxododecanoyl-CoA) (EC 1.1.1.35), encoded by ((MAV_RS12885 or MAV_RS04695) and (MAV_RS12885 or WP_009975102.1 or WP_009976795.1 or MAV_RS04695 or MAV_RS22485)) or MAV_RS22485 or MAV_RS04695 or WP_009975102.1 or WP_009976795.1 or MAV_RS12885.
- (S)-3-Hydroxydodecanoyl-CoA <-> trans-Dodec-2-enoyl-CoA + Water in the cytoplasm. 3-hydroxyacyl-CoA dehydratase (3-hydroxydodecanoyl-CoA) (EC 4.2.1.17), encoded by MAV_RS06160 or MAV_RS24395 or WP_011726354.1 or WP_011723933.1 or MAV_RS24400 or MAV_RS00720 or WP_003874231.1 or MAV_RS08860 or WP_011724429.1 or WP_009978049.1 or WP_003876362.1 or WP_011726449.1 or MAV_RS21595 or MAV_RS22670 or MAV_RS04145 or WP_009979124.1 or MAV_RS18710 or MAV_RS12395 or WP_011724238.1 or WP_003875736.1 or MAV_RS14070 or WP_011724236.1 or MAV_RS07610 or WP_009975786.1 or WP_011724046.1 or MAV_RS12415 or WP_003872949.1 or WP_033722663.1 or WP_011723995.1 or MAV_RS18880 or WP_011724357.1 or MAV_RS23785 or WP_003877873.1 or WP_031347693.1 or WP_011724944.1 or MAV_RS21585 or MAV_RS24405 or MAV_RS07585 or MAV_RS21770 or MAV_RS14090 or MAV_RS12615 or MAV_RS15795 or MAV_RS05075 or MAV_RS08030 or MAV_RS12455 or WP_011726448.1 or WP_003875706.1 or WP_009977560.1 or MAV_RS20810 or MAV_RS08710 or WP_011723815.1 or MAV_RS17670 or WP_009979156.1 or WP_049770300.1 or MAV_RS04935 or WP_009974786.1 or MAV_RS13065 or MAV_RS01190 or MAV_RS13515 or WP_009975462.1 or WP_009975795.1 or MAV_RS07570 or MAV_RS03105 or MAV_RS22550 or MAV_RS09300 or MAV_RS07565 or WP_009974502.1 or WP_011724387.1 or WP_024637113.1 or WP_011724877.1 or WP_003877431.1 or MAV_RS07575 or MAV_RS17110 or MAV_RS09030 or WP_033722495.1 or WP_011726447.1 or WP_009977095.1 or MAV_RS03235 or WP_009975158.1 or WP_011725549.1 or WP_003876433.1 or MAV_RS12200 or WP_011726195.1 or WP_003873545.1 or MAV_RS06130 or WP_011724920.1.
- Dodecanoyl-CoA (n-C12:0CoA) + Flavin adenine dinucleotide oxidized <-> trans-Dodec-2-enoyl-CoA + Flavin adenine dinucleotide reduced in the cytoplasm. acyl-CoA dehydrogenase (dodecanoyl-CoA) (EC 1.3.3.6, 1.3.8.7, 1.3.8.8), encoded by MAV_RS04210 or MAV_RS14490 or MAV_RS03010 or MAV_RS20390 or MAV_RS04185.
- trans-Dodec-2-enoyl-CoA + proton + Nicotinamide adenine dinucleotide - reduced -> Dodecanoyl-CoA (n-C12:0CoA) + Nicotinamide adenine dinucleotide in the cytoplasm. acyl-CoA dehydrogenase (dodecanoyl-CoA), reversed (EC 1.3.8.7, 1.3.8.8), encoded by MAV_RS17320 or MAV_RS19255 or MAV_RS03145 or MAV_RS23505 or MAV_RS12410 or MAV_RS05210 or MAV_RS12220 or MAV_RS02880 or MAV_RS09025 or MAV_RS21190 or MAV_RS24825 or MAV_RS08735 or MAV_RS23820 or MAV_RS04795 or MAV_RS17625 or MAV_RS24315.
- 3-Oxotetradecanoyl-CoA + proton + Nicotinamide adenine dinucleotide - reduced <-> (S)-3-Hydroxytetradecanoyl-CoA + Nicotinamide adenine dinucleotide in the cytoplasm. 3-hydroxyacyl-CoA dehydrogenase (3-oxotetradecanoyl-CoA) (EC 1.1.1.35), encoded by ((MAV_RS22485 or MAV_RS04695 or WP_009976795.1 or WP_009975102.1 or MAV_RS12885) and (MAV_RS12885 or MAV_RS04695)) or WP_009975102.1 or WP_009976795.1 or MAV_RS12885 or MAV_RS22485 or MAV_RS04695.
- 3-oxopalmitoyl-CoA(4-) + proton + Nicotinamide adenine dinucleotide - reduced <-> (S)-3-Hydroxyhexadecanoyl-CoA + Nicotinamide adenine dinucleotide in the cytoplasm. 3-hydroxyacyl-CoA dehydrogenase (3-oxohexadecanoyl-CoA) (EC 1.1.1.35), encoded by ((MAV_RS22485 or MAV_RS04695 or WP_009975102.1 or WP_009976795.1 or MAV_RS12885) and (MAV_RS04695 or MAV_RS12885)) or WP_009976795.1 or WP_009975102.1 or MAV_RS12885 or MAV_RS22485 or MAV_RS04695.
- (3S)-3-Hydroxyadipyl-CoA + Nicotinamide adenine dinucleotide -> proton + Nicotinamide adenine dinucleotide - reduced + 3-Oxoadipyl-CoA in the cytoplasm. 3-hydroxyadipyl-CoA dehydrogenase (NADH) (EC 1.1.1.35), encoded by ((WP_009975102.1 or WP_009976795.1 or MAV_RS12885 or MAV_RS22485 or MAV_RS04695) and (MAV_RS12885 or MAV_RS04695)) or MAV_RS22485 or MAV_RS04695 or WP_009976795.1 or WP_009975102.1 or MAV_RS12885.
- Acetyl-ACP + proton + Malonyl-[acyl-carrier protein] -> acyl carrier protein + Acetoacetyl-ACP + Carbon dioxide in the cytoplasm. beta-ketoacyl-ACP synthase (EC 2.3.1.41), encoded by (MAV_RS21210 or MAV_RS22155) and (MAV_RS10460 or MAV_RS20835 or MAV_RS10455).
- Acetoacetyl-ACP + proton + Nicotinamide adenine dinucleotide phosphate - reduced <-> (3R)-3-Hydroxyacyl-[acyl-carrier protein] + Nicotinamide adenine dinucleotide phosphate in the cytoplasm. 3-oxoacyl-[acyl-carrier-protein] reductase (n-C4:0) (EC 1.1.1.100), encoded by MAV_RS15735 or MAV_RS24985 or MAV_RS07595 or MAV_RS12245 or MAV_RS08775 or MAV_RS24415 or MAV_RS14795 or MAV_RS14470 or MAV_RS20035 or MAV_RS23625 or MAV_RS16995 or MAV_RS06685 or MAV_RS04515 or MAV_RS14765 or MAV_RS16990 or MAV_RS04280 or MAV_RS24410 or MAV_RS03435 or MAV_RS09055 or MAV_RS24560 or MAV_RS10025 or MAV_RS21535 or MAV_RS20045 or MAV_RS13005 or MAV_RS07520 or MAV_RS18980 or MAV_RS06695 or MAV_RS09210 or MAV_RS17505 or MAV_RS05960 or WP_015632616.1.
- (3R)-3-Hydroxyacyl-[acyl-carrier protein] -> But-2-enoyl-[acyl-carrier protein] + Water in the cytoplasm. 3-hydroxyacyl-[acyl-carrier-protein] dehydratase (n-C4:0) (EC 4.2.1.59), no gene assigned.
- But-2-enoyl-[acyl-carrier protein] + proton + Nicotinamide adenine dinucleotide - reduced -> Butyryl-ACP (n-C4:0ACP) + Nicotinamide adenine dinucleotide in the cytoplasm. enoyl-[acyl-carrier-protein] reductase (NADH) (n-C4:0) (EC 1.3.1.9), encoded by MAV_RS15730.
- Butyryl-ACP (n-C4:0ACP) + proton + Malonyl-[acyl-carrier protein] -> 3-Oxohexanoyl-[acyl-carrier protein] + acyl carrier protein + Carbon dioxide in the cytoplasm. 3-oxoacyl-[acyl-carrier-protein] synthase (n-C6:0) (EC 2.3.1.41), encoded by (MAV_RS22155 or MAV_RS21210) and (MAV_RS10460 or MAV_RS10455 or MAV_RS20835).
- 3-Oxohexanoyl-[acyl-carrier protein] + proton + Nicotinamide adenine dinucleotide phosphate - reduced <-> (R)-3-Hydroxyhexanoyl-[acyl-carrier protein] + Nicotinamide adenine dinucleotide phosphate in the cytoplasm. 3-oxoacyl-[acyl-carrier-protein] reductase (n-C6:0) (EC 1.1.1.100), encoded by MAV_RS14765 or MAV_RS16990 or MAV_RS09055 or MAV_RS24410 or MAV_RS03435 or MAV_RS04280 or MAV_RS16995 or MAV_RS04515 or MAV_RS06685 or MAV_RS14795 or MAV_RS24415 or MAV_RS14470 or MAV_RS08775 or MAV_RS12245 or MAV_RS23625 or MAV_RS20035 or MAV_RS15735 or MAV_RS07595 or MAV_RS24985 or MAV_RS09210 or MAV_RS06695 or MAV_RS05960 or MAV_RS17505 or MAV_RS20045 or MAV_RS13005 or MAV_RS18980 or MAV_RS07520 or MAV_RS21535 or MAV_RS24560 or MAV_RS10025 or WP_015632616.1.
- (R)-3-Hydroxyhexanoyl-[acyl-carrier protein] -> Water + trans-Hex-2-enoyl-[acyl-carrier protein] in the cytoplasm. 3-hydroxyacyl-[acyl-carrier-protein] dehydratase (n-C6:0) (EC 4.2.1.59), no gene assigned.
- proton + Nicotinamide adenine dinucleotide - reduced + trans-Hex-2-enoyl-[acyl-carrier protein] -> Hexanoyl-ACP (n-C6:0ACP) + Nicotinamide adenine dinucleotide in the cytoplasm. enoyl-[acyl-carrier-protein] reductase (NADH) (n-C6:0) (EC 1.3.1.9), encoded by MAV_RS15730.
- proton + Hexanoyl-ACP (n-C6:0ACP) + Malonyl-[acyl-carrier protein] -> 3-Oxooctanoyl-[acyl-carrier protein] + acyl carrier protein + Carbon dioxide in the cytoplasm. 3-oxoacyl-[acyl-carrier-protein] synthase (n-C8:0) (EC 2.3.1.41), encoded by (MAV_RS10460 or MAV_RS10455 or MAV_RS20835) and (MAV_RS21210 or MAV_RS22155).
- 3-Oxooctanoyl-[acyl-carrier protein] + proton + Nicotinamide adenine dinucleotide phosphate - reduced <-> (R)-3-Hydroxyoctanoyl-[acyl-carrier protein] + Nicotinamide adenine dinucleotide phosphate in the cytoplasm. 3-oxoacyl-[acyl-carrier-protein] reductase (n-C8:0) (EC 1.1.1.100), encoded by MAV_RS10025 or MAV_RS24560 or MAV_RS21535 or MAV_RS13005 or MAV_RS20045 or MAV_RS18980 or MAV_RS07520 or MAV_RS06695 or MAV_RS09210 or MAV_RS17505 or MAV_RS05960 or MAV_RS15735 or MAV_RS07595 or MAV_RS24985 or MAV_RS12245 or MAV_RS24415 or MAV_RS14795 or MAV_RS14470 or MAV_RS08775 or MAV_RS23625 or MAV_RS20035 or MAV_RS16995 or MAV_RS06685 or MAV_RS04515 or MAV_RS16990 or MAV_RS14765 or MAV_RS24410 or MAV_RS03435 or MAV_RS04280 or MAV_RS09055 or WP_015632616.1.
- (R)-3-Hydroxyoctanoyl-[acyl-carrier protein] -> Water + trans-Oct-2-enoyl-[acyl-carrier protein] in the cytoplasm. 3-hydroxyacyl-[acyl-carrier-protein] dehydratase (n-C8:0) (EC 4.2.1.59), no gene assigned.
- proton + Nicotinamide adenine dinucleotide - reduced + trans-Oct-2-enoyl-[acyl-carrier protein] -> Nicotinamide adenine dinucleotide + Octanoyl-ACP (n-C8:0ACP) in the cytoplasm. enoyl-[acyl-carrier-protein] reductase (NADH) (n-C8:0) (EC 1.3.1.9), encoded by MAV_RS15730.
- proton + Malonyl-[acyl-carrier protein] + Octanoyl-ACP (n-C8:0ACP) -> 3-Oxodecanoyl-[acyl-carrier protein] + acyl carrier protein + Carbon dioxide in the cytoplasm. 3-oxoacyl-[acyl-carrier-protein] synthase (n-C10:0) (EC 2.3.1.41), encoded by (MAV_RS22155 or MAV_RS21210) and (MAV_RS10460 or MAV_RS20835 or MAV_RS10455).
- 3-Oxodecanoyl-[acyl-carrier protein] + proton + Nicotinamide adenine dinucleotide phosphate - reduced <-> (R)-3-Hydroxydecanoyl-[acyl-carrier protein] + Nicotinamide adenine dinucleotide phosphate in the cytoplasm. 3-oxoacyl-[acyl-carrier-protein] reductase (n-C10:0) (EC 1.1.1.100), encoded by MAV_RS09055 or MAV_RS03435 or MAV_RS24410 or MAV_RS04280 or MAV_RS14765 or MAV_RS16990 or MAV_RS04515 or MAV_RS06685 or MAV_RS16995 or MAV_RS23625 or MAV_RS20035 or MAV_RS24415 or MAV_RS14795 or MAV_RS08775 or MAV_RS14470 or MAV_RS12245 or MAV_RS24985 or MAV_RS07595 or MAV_RS15735 or MAV_RS05960 or MAV_RS17505 or MAV_RS09210 or MAV_RS06695 or MAV_RS18980 or MAV_RS07520 or MAV_RS20045 or MAV_RS13005 or MAV_RS21535 or MAV_RS10025 or MAV_RS24560 or WP_015632616.1.
- (R)-3-Hydroxydecanoyl-[acyl-carrier protein] -> Water + trans-Dec-2-enoyl-[acyl-carrier protein] in the cytoplasm. 3-hydroxyacyl-[acyl-carrier-protein] dehydratase (n-C10:0) (EC 4.2.1.59), no gene assigned.
- proton + Nicotinamide adenine dinucleotide - reduced + trans-Dec-2-enoyl-[acyl-carrier protein] -> Decanoyl-ACP (n-C10:0ACP) + Nicotinamide adenine dinucleotide in the cytoplasm. enoyl-[acyl-carrier-protein] reductase (NADH) (n-C10:0) (EC 1.3.1.9), encoded by MAV_RS15730.
- Decanoyl-ACP (n-C10:0ACP) + proton + Malonyl-[acyl-carrier protein] -> 3-Oxododecanoyl-[acyl-carrier protein] + acyl carrier protein + Carbon dioxide in the cytoplasm. 3-oxoacyl-[acyl-carrier-protein] synthase (n-C12:0) (EC 2.3.1.41), encoded by (MAV_RS10460 or MAV_RS10455 or MAV_RS20835) and (MAV_RS21210 or MAV_RS22155).
- 3-Oxododecanoyl-[acyl-carrier protein] + proton + Nicotinamide adenine dinucleotide phosphate - reduced <-> (R)-3-Hydroxydodecanoyl-[acyl-carrier protein] + Nicotinamide adenine dinucleotide phosphate in the cytoplasm. 3-oxoacyl-[acyl-carrier-protein] reductase (n-C12:0) (EC 1.1.1.100), encoded by MAV_RS13005 or MAV_RS20045 or MAV_RS18980 or MAV_RS07520 or MAV_RS06695 or MAV_RS09210 or MAV_RS17505 or MAV_RS05960 or MAV_RS10025 or MAV_RS24560 or MAV_RS21535 or MAV_RS16995 or MAV_RS06685 or MAV_RS04515 or MAV_RS16990 or MAV_RS14765 or MAV_RS03435 or MAV_RS24410 or MAV_RS04280 or MAV_RS09055 or MAV_RS15735 or MAV_RS07595 or MAV_RS24985 or MAV_RS12245 or MAV_RS14470 or MAV_RS24415 or MAV_RS14795 or MAV_RS08775 or MAV_RS20035 or MAV_RS23625 or WP_015632616.1.
- (R)-3-Hydroxydodecanoyl-[acyl-carrier protein] -> Water + trans-Dodec-2-enoyl-[acyl-carrier protein] in the cytoplasm. 3-hydroxyacyl-[acyl-carrier-protein] dehydratase (n-C12:0) (EC 4.2.1.59), no gene assigned.
- proton + Nicotinamide adenine dinucleotide - reduced + trans-Dodec-2-enoyl-[acyl-carrier protein] -> Dodecanoyl-ACP (n-C12:0ACP) + Nicotinamide adenine dinucleotide in the cytoplasm. enoyl-[acyl-carrier-protein] reductase (NADH) (n-C12:0) (EC 1.3.1.9), encoded by MAV_RS15730.
- Dodecanoyl-ACP (n-C12:0ACP) + proton + Malonyl-[acyl-carrier protein] -> 3-Oxotetradecanoyl-[acyl-carrier protein] + acyl carrier protein + Carbon dioxide in the cytoplasm. 3-oxoacyl-[acyl-carrier-protein] synthase (n-C14:0) (EC 2.3.1.41), encoded by (MAV_RS21210 or MAV_RS22155) and (MAV_RS10455 or MAV_RS20835 or MAV_RS10460).
- 3-Oxotetradecanoyl-[acyl-carrier protein] + proton + Nicotinamide adenine dinucleotide phosphate - reduced <-> (R)-3-Hydroxytetradecanoyl-[acyl-carrier protein] + Nicotinamide adenine dinucleotide phosphate in the cytoplasm. 3-oxoacyl-[acyl-carrier-protein] reductase (n-C14:0) (EC 1.1.1.100), encoded by MAV_RS05960 or MAV_RS17505 or MAV_RS09210 or MAV_RS06695 or MAV_RS07520 or MAV_RS18980 or MAV_RS13005 or MAV_RS20045 or MAV_RS21535 or MAV_RS24560 or MAV_RS10025 or MAV_RS09055 or MAV_RS04280 or MAV_RS24410 or MAV_RS03435 or MAV_RS16990 or MAV_RS14765 or MAV_RS04515 or MAV_RS06685 or MAV_RS16995 or MAV_RS23625 or MAV_RS20035 or MAV_RS24415 or MAV_RS14470 or MAV_RS14795 or MAV_RS08775 or MAV_RS12245 or MAV_RS24985 or MAV_RS07595 or MAV_RS15735 or WP_015632616.1.
- (R)-3-Hydroxytetradecanoyl-[acyl-carrier protein] -> Water + trans-Tetradec-2-enoyl-[acyl-carrier protein] in the cytoplasm. 3-hydroxyacyl-[acyl-carrier-protein] dehydratase (n-C14:0) (EC 4.2.1.59), no gene assigned.
- proton + Nicotinamide adenine dinucleotide - reduced + trans-Tetradec-2-enoyl-[acyl-carrier protein] -> Myristoyl-ACP (n-C14:0ACP) + Nicotinamide adenine dinucleotide in the cytoplasm. enoyl-[acyl-carrier-protein] reductase (NADH) (n-C14:0) (EC 1.3.1.9), encoded by MAV_RS15730.
- proton + Malonyl-[acyl-carrier protein] + Myristoyl-ACP (n-C14:0ACP) -> 3-Oxohexadecanoyl-[acyl-carrier protein] + acyl carrier protein + Carbon dioxide in the cytoplasm. 3-oxoacyl-[acyl-carrier-protein] synthase (n-C16:0) (EC 2.3.1.41), encoded by (MAV_RS22155 or MAV_RS21210) and (MAV_RS20835 or MAV_RS10455 or MAV_RS10460).
- 3-Oxohexadecanoyl-[acyl-carrier protein] + proton + Nicotinamide adenine dinucleotide phosphate - reduced <-> R-3-hydroxypalmitoyl-[acyl-carrier protein] + Nicotinamide adenine dinucleotide phosphate in the cytoplasm. 3-oxoacyl-[acyl-carrier-protein] reductase (n-C16:0) (EC 1.1.1.100), encoded by MAV_RS10025 or MAV_RS24560 or MAV_RS21535 or MAV_RS18980 or MAV_RS07520 or MAV_RS20045 or MAV_RS13005 or MAV_RS05960 or MAV_RS17505 or MAV_RS09210 or MAV_RS06695 or MAV_RS24985 or MAV_RS07595 or MAV_RS15735 or MAV_RS20035 or MAV_RS23625 or MAV_RS14470 or MAV_RS24415 or MAV_RS14795 or MAV_RS08775 or MAV_RS12245 or MAV_RS04515 or MAV_RS06685 or MAV_RS16995 or MAV_RS09055 or MAV_RS03435 or MAV_RS24410 or MAV_RS04280 or MAV_RS14765 or MAV_RS16990 or WP_015632616.1.
- proton + Nicotinamide adenine dinucleotide phosphate - reduced + trans-Tetradec-2-enoyl-[acyl-carrier protein] -> Myristoyl-ACP (n-C14:0ACP) + Nicotinamide adenine dinucleotide phosphate in the cytoplasm. enoyl-[acyl-carrier-protein] reductase (NADPH) (n-C14:0) (EC 1.3.1.10), encoded by MAV_RS14435 or MAV_RS25040.
- proton + Nicotinamide adenine dinucleotide phosphate - reduced + trans-Dodec-2-enoyl-[acyl-carrier protein] -> Dodecanoyl-ACP (n-C12:0ACP) + Nicotinamide adenine dinucleotide phosphate in the cytoplasm. enoyl-[acyl-carrier-protein] reductase (NADPH) (n-C12:0) (EC 1.3.1.10), encoded by MAV_RS14435 or MAV_RS25040.
- proton + Nicotinamide adenine dinucleotide phosphate - reduced + trans-Dec-2-enoyl-[acyl-carrier protein] -> Decanoyl-ACP (n-C10:0ACP) + Nicotinamide adenine dinucleotide phosphate in the cytoplasm. enoyl-[acyl-carrier-protein] reductase (NADPH) (n-C10:0) (EC 1.3.1.10), encoded by MAV_RS14435 or MAV_RS25040.
- proton + Nicotinamide adenine dinucleotide phosphate - reduced + trans-Oct-2-enoyl-[acyl-carrier protein] -> Nicotinamide adenine dinucleotide phosphate + Octanoyl-ACP (n-C8:0ACP) in the cytoplasm. enoyl-[acyl-carrier-protein] reductase (NADPH) (n-C8:0) (EC 1.3.1.10), encoded by MAV_RS25040 or MAV_RS14435.
- proton + Nicotinamide adenine dinucleotide phosphate - reduced + trans-Hex-2-enoyl-[acyl-carrier protein] -> Hexanoyl-ACP (n-C6:0ACP) + Nicotinamide adenine dinucleotide phosphate in the cytoplasm. enoyl-[acyl-carrier-protein] reductase (NADPH) (n-C6:0) (EC 1.3.1.10), encoded by MAV_RS25040 or MAV_RS14435.
- But-2-enoyl-[acyl-carrier protein] + proton + Nicotinamide adenine dinucleotide phosphate - reduced -> Butyryl-ACP (n-C4:0ACP) + Nicotinamide adenine dinucleotide phosphate in the cytoplasm. enoyl-[acyl-carrier-protein] reductase (NADPH) (n-C4:0) (EC 1.3.1.10), encoded by MAV_RS25040 or MAV_RS14435.
- arachidyl coenzyme A + Water <-> arachidate + Coenzyme A + proton in the cytoplasm. Palmitoyl Coenzyme A Hydrolase, encoded by WP_023879447.1.
- 3-Oxostearoyl-ACP + proton + Nicotinamide adenine dinucleotide phosphate - reduced -> 3-Hydroxystearoyl-ACP + Nicotinamide adenine dinucleotide phosphate in the cytoplasm. Fatty Acid Synthase Polyunsaturated Fatty Acid Biosynthesis (EC 2.3.1.85), encoded by WP_015632616.1.